# Cell cycle organisation > DNA replication > telomere replication > telomerase ribonucleoprotein complex > reverse transcriptase protein component TERT

Organism: Saccharum spontaneum
Source: MapMan bin assignment (PLAZA 5.0)

Genes assigned to this bin (3):
- Sspon.01G0010190-1A
- Sspon.01G0010190-2B
- Sspon.01G0010190-4D

Identifier: 13.2.5.1.1
Parent bin: Cell cycle organisation > DNA replication > telomere replication > telomerase ribonucleoprotein complex
